Pyridoxal 5'-phosphate salvage in Alcanivorax profundi

Class: Cofactor metabolism. Proteins placed by automatic annotation (unreviewed entries).

Sub-pathway: pyridoxal 5'-phosphate from pyridoxine 5'-phosphate
Step 1 of 1: pyridoxal 5'-phosphate synthase (EC 1.4.3.5). Genes: pdxH (D4A39_06355, A0A418XYJ5)
  pyridoxine 5'-phosphate + O2 = pyridoxal 5'-phosphate + H2O2 [RHEA:15149]
  pyridoxamine 5'-phosphate + O2 + H2O = pyridoxal 5'-phosphate + H2O2 + NH4(+) [RHEA:15817]
